Organism: Drosophila melanogaster

Inferred computationally, by protein orthology, from the curated human pathway; names of forms and residue numbers follow that pathway's proteins.

Steps in order:

Reaction 1: FGFR1b binds to FGF
Reaction: 2 FGFR1b (btl) [plasma membrane] + 2 bnl(18-239) [extracellular region] + HS [extracellular region] => FGFR1b homodimer bound to FGF [plasma membrane]
Positive regulators: HS [extracellular region]
Where:
  HS = heparan sulfate
  FGFR1b homodimer bound to FGF = complex of FGFR1b homodimer, 2 bnl(18-239), HS
  FGFR1b homodimer = complex of 2 FGFR1b (btl)
Evidence (PubMed): 16709412, 15863029, 7917292, 16045455, 24216509, 12791257, 16597617, 1556106
Next: step 2

Reaction 2: Autocatalytic phosphorylation of FGFR1b
Reaction: 16 ATP [cytosol] + FGFR1b homodimer bound to FGF [plasma membrane] => Activated FGFR1b homodimer [plasma membrane] + 16 ADP [cytosol]
Enzyme or catalyst: FGFR1b homodimer bound to FGF [plasma membrane], protein tyrosine kinase activity (EC 2.7.10.2)
Where:
  Activated FGFR1b homodimer = complex of p-8Y-FGFR1b dimer, 2 bnl(18-239), HS
  p-8Y-FGFR1b dimer = complex of 2 p-8Y-FGFR1b (btl)
  p-8Y-FGFR1b (btl): with O4'-phospho-L-tyrosine at 463, O4'-phospho-L-tyrosine at 583, O4'-phospho-L-tyrosine at 585, O4'-phospho-L-tyrosine at 653, O4'-phospho-L-tyrosine at 654, O4'-phospho-L-tyrosine at 730, O4'-phospho-L-tyrosine at 766, O4'-phospho-L-tyrosine at 776
Evidence (PubMed): 8622701, 1656221, 1379698, 16507368
Leads on, in another pathway, to: Activated FGFR1 binds FLRT1,2,3; Activated FGFR1 binds SHC1; Activated FGFR1 binds FRS3; Activated FGFR1 binds PLCG1; Activated FGFR1 binds FRS2

Members (2): bnl, btl

These steps make up the pathway: FGFR1b ligand binding and activation
Reactome R-DME-190370; GO: fibroblast growth factor receptor signaling pathway (GO:0008543)

Parent pathway: FGFR1 ligand binding and activation

Evidence (PubMed): 16597617